Pathogenic Escherichia coli infection - Enterobacter quasiroggenkampii
KEGG pathway equ05130
Organism: Enterobacter quasiroggenkampii (Prokaryotes > Bacteria > Enterobacteria > Enterobacter)
Derived from the reference map by orthology, which does not show that the pathway is active here.
Class: Human Diseases > Infectious disease: bacterial

Genes
* gapA (OM418_08590): glyceraldehyde-3-phosphate dehydrogenase [K00134; EC 1.2.1.12]
* gap (OM418_10545): type I glyceraldehyde-3-phosphate dehydrogenase [K00134; EC 1.2.1.12]
* gap (OM418_12985): type I glyceraldehyde-3-phosphate dehydrogenase [K00134; EC 1.2.1.12]
